CoA synthesis in Cutibacterium acnes PA 12 1 R1
Subsystem of AGORA2 Cutibacterium acnes PA 12 1 R1, a genome-scale metabolic model of Cutibacterium acnes PA 12 1 R1, version 2.01. It holds 8 reactions and 7 genes.

- apoprotein + CoA -> acyl carrier protein + H+ + adenosine 3,5-bismonophosphate(4-) in the cytosol. acyl-carrier protein synthase (EC 2.7.8.7), encoded by Cutibacterium_acnes_PA_12_1_R1__.RAST.CDS.1827. MetaNetX MNXR81542.
- 2-Dehydropantoate + H+ + NADPH <-> NADP+ + (R)-Pantoate in the cytosol. 2 dehydropantoate 2 reductase (EC 1.1.1.169), encoded by Cutibacterium_acnes_PA_12_1_R1__.RAST.CDS.1430 or Cutibacterium_acnes_PA_12_1_R1__.RAST.CDS.1023. MetaNetX MNXR1788.
- ATP + (R)-Pantothenate -> D-4-Phosphopantothenate + ADP + H+ in the cytosol. Pantothenate Kinase (EC 2.7.1.33), encoded by Cutibacterium_acnes_PA_12_1_R1__.RAST.CDS.1831. Rhea 16376; KEGG R03018; MetaNetX MNXR103050.
- D-4-Phosphopantothenate + ATP + L-cysteine -> N-((R)-4-Phosphopantothenoyl)-L-cysteine + AMP + H+ + Diphosphate in the cytosol. Phosphopantothenate-Cysteine Ligase (EC 6.3.2.-, 6.3.2.5), encoded by Cutibacterium_acnes_PA_12_1_R1__.RAST.CDS.1234. Rhea 25159; KEGG R04230; MetaNetX MNXR103120.
- N-((R)-4-Phosphopantothenoyl)-L-cysteine + H+ -> CO2 + Pantetheine 4-phosphate in the cytosol. Phosphopantothenoylcysteine Decarboxylase (EC 4.1.1.36), encoded by Cutibacterium_acnes_PA_12_1_R1__.RAST.CDS.1234 and Cutibacterium_acnes_PA_12_1_R1__.RAST.CDS.1234. Rhea 16796; KEGG R03269; MetaNetX MNXR103098.
- ATP + H+ + Pantetheine 4-phosphate -> Dephospho-CoA + Diphosphate in the cytosol. Phosphopantetheine Adenylyltransferase (Ec 2.7.7.3), encoded by Cutibacterium_acnes_PA_12_1_R1__.RAST.CDS.1532. MetaNetX MNXR4514.
- ATP + Dephospho-CoA -> ADP + CoA + H+ in the cytosol. Dephospho Coenzyme A Kinase (EC 2.7.1.24), encoded by Cutibacterium_acnes_PA_12_1_R1__.RAST.CDS.830. Rhea 18248; KEGG R00130; MetaNetX MNXR97762.
- D-4-Phosphopantothenate + CTP + L-cysteine -> N-((R)-4-Phosphopantothenoyl)-L-cysteine + CMP + H+ + Diphosphate in the cytosol. (R)-4-Phosphopantothenate:L-Cysteine Ligase Ec:6.3.2.5, encoded by Cutibacterium_acnes_PA_12_1_R1__.RAST.CDS.1234. MetaNetX MNXR4400.

Genes: Cutibacterium_acnes_PA_12_1_R1__.RAST.CDS.1827, Cutibacterium_acnes_PA_12_1_R1__.RAST.CDS.830, Cutibacterium_acnes_PA_12_1_R1__.RAST.CDS.1430, Cutibacterium_acnes_PA_12_1_R1__.RAST.CDS.1023, Cutibacterium_acnes_PA_12_1_R1__.RAST.CDS.1831, Cutibacterium_acnes_PA_12_1_R1__.RAST.CDS.1234, Cutibacterium_acnes_PA_12_1_R1__.RAST.CDS.1532